Organism: Oryza sativa ssp. japonica
Source: MapMan bin assignment (PLAZA 5.0)

Subgroup 1 (6):
LOC4327647, LOC4337942, LOC4341467, LOC4341468, LOC4341469, LOC4347089

Subgroup 2 (2):
LOC4331421, LOC4349161

Subgroup 3 (2):
- LOC4342872 (phospholipase D delta)
- LOC4347745 (phospholipase D delta)

MapMan bin: Lipid metabolism > lipid degradation > phospholipase activities > phospholipase D activities
Identifier: 5.7.2.4
Parent bin: Lipid metabolism > lipid degradation > phospholipase activities
Child terms with annotated genes: Lipid metabolism > lipid degradation > phospholipase activities > phospholipase D activities > phospholipase D (PLD-alpha) (6); Lipid metabolism > lipid degradation > phospholipase activities > phospholipase D activities > phospholipase D (PLD-beta/gamma) (2); Lipid metabolism > lipid degradation > phospholipase activities > phospholipase D activities > phospholipase D (PLD-delta) (2)
